# Protein homeostasis > ubiquitin-proteasome system > ubiquitin-fold protein deconjugation > RUB deconjugation > COP9 signalosome complex > component CSN3

Organism: Solanum lycopersicum
Source: MapMan bin assignment (MapMan store resource 539)

Genes assigned to this bin (1):
- CSN3 (COP9 signalosome complex subunit 3)

Identifier: 19.2.3.3.1.3
Parent bin: Protein homeostasis > ubiquitin-proteasome system > ubiquitin-fold protein deconjugation > RUB deconjugation > COP9 signalosome complex
